One subsystem of EMBL GEMs Aurantimonas manganoxydans SI85 9A1, a genome-scale metabolic model of Aurantimonas manganoxydans SI85 9A1: 14 reactions and 10 genes.
The model file names no subsystems; reactions are grouped by the subsystem or pathway that their identifiers have in BiGG, VMH, KEGG or MetaCyc, so a group may be only a fragment of its pathway.

1. Glycolaldehyde dehydrogenase, EC 1.2.1.21
   Glycolaldehyde + H2O + NAD+ → Glycolate + 2 H+ + NADH  (cytosol)
   Genes: WP_009208396.1

2. 2-amino-4-hydroxy-6-hydroxymethyldihydropteridine diphosphokinase
   ATP + 2 Amino 4 hydroxy 6 hydroxymethyl 7 8 dihydropteridine → AMP + H+ + 2 Amino 4 hydroxy 6 hydroxymethyl 7 8 dihydropteridine diphosphate  (cytosol)
   Genes: WP_009209009.1

3. Dihydropteroate synthase, EC 2.5.1.15
   4-Aminobenzoate + 2 Amino 4 hydroxy 6 hydroxymethyl 7 8 dihydropteridine diphosphate → Dihydropteroate + Diphosphate  (cytosol)
   Genes: WP_009209008.1 or WP_009209009.1

4. Methylenetetrahydrofolate dehydrogenase (NADP), EC 1.5.1.5
   5,10-Methylenetetrahydrofolate + NADP+ ⇌ 5,10-Methenyltetrahydrofolate + NADPH  (cytosol)
   Genes: WP_009211147.1

5. Methenyltetrahydrofolate cyclohydrolase, EC 3.5.4.9
   H2O + 5,10-Methenyltetrahydrofolate ⇌ 10-Formyltetrahydrofolate + H+  (cytosol)
   Genes: WP_009210287.1 or WP_009211147.1

6. Formyltetrahydrofolate deformylase, EC 3.5.1.10
   10-Formyltetrahydrofolate + H2O → Formate + H+ + 5,6,7,8-Tetrahydrofolate  (cytosol)
   Genes: WP_040326016.1

7. Formate-tetrahydrofolate ligase, EC 6.3.4.3
   ATP + Formate + 5,6,7,8-Tetrahydrofolate → 10-Formyltetrahydrofolate + ADP + Phosphate  (cytosol)
   Genes: WP_009210287.1

8. Tetrahydrofolate aminomethyltransferase, EC 2.1.2.10
   H2O + 5,10-Methenyltetrahydrofolate → 5-Formyltetrahydrofolate + H+  (cytosol)
   Genes: WP_009209296.1

9. 5 formethyltetrahydrofolate cyclo ligase, EC 6.3.3.2
   5-Formyltetrahydrofolate + ATP → ADP + 5,10-Methenyltetrahydrofolate + Phosphate  (cytosol)
   Genes: WP_009208729.1

10. 5-Formyltetrahydrofolate, EC 2.1.2.5
   5-Formyltetrahydrofolate + L-Glutamate + H+ → 5,6,7,8-Tetrahydrofolate + N-Formyl-L-glutamate  (cytosol)

11. 5,10-methylenetetrahydrofolate reductase (NADH), EC 1.5.1.20
   2 H+ + 5,10-Methylenetetrahydrofolate + NADH → 5-Methyltetrahydrofolate + NAD+  (cytosol)
   Genes: WP_009210182.1

12. 5,10-methylenetetrahydrofolate reductase (NADH), EC 1.5.1.20
   H+ + 5,10-Methylenetetrahydrofolate + NADH → 5-Methyltetrahydrofolate + NAD+  (cytosol)
   Genes: WP_009210182.1

13. Dihydrofolate reductase
   7,8-Dihydrofolate + NADP+ ⇌ NADPH + Folate  (cytosol)

14. Folate reductase, EC 1.5.1.3
   NADPH + Folate → 7,8-Dihydrofolate + NADP+  (cytosol)
   Genes: WP_009209093.1

Subsystem: Folate Metabolism